MapMan bin: Protein translocation > nucleus > nucleocytoplasmic transport > nuclear pore complex (NPC) > central subcomplex > nucleoporin (NUP58)
Species: Lactuca sativa
Database: MapMan bin assignment (PLAZA 5.0)
Identifier: 23.5.1.1.6.3
Parent bin: Protein translocation > nucleus > nucleocytoplasmic transport > nuclear pore complex (NPC) > central subcomplex

Genes assigned to this bin (1):
- Lsat_1_v5_gn_4_179460
